Organism: Amycolatopsis rhizosphaerae. Proteins placed by automatic annotation (unreviewed entries).

Sub-pathway: protein N(6)-(lipoyl)lysine from octanoyl-[acyl-carrier-protein]
Step 1 of 2: lipoyl(octanoyl) transferase (EC 2.3.1.181). Genes: lipB (FNH05_25875, A0A558BHN9), lipB (FNH05_12435, A0A558CVN9)
  octanoyl-[ACP] + L-lysyl-[protein] = N(6)-octanoyl-L-lysyl-[protein] + holo-[ACP] + H(+) [RHEA:17665]
Step 2 of 2: lipoyl synthase (EC 2.8.1.8). Genes: lipA (FNH05_25850, A0A558BHN7)
  [[Fe-S] cluster scaffold protein carrying a second [4Fe-4S](2+) cluster] + N(6)-octanoyl-L-lysyl-[protein] + 2 oxidized [2Fe-2S]-[ferredoxin] + 2 S-adenosyl-L-methionine + 4 H(+) = [[Fe-S] cluster scaffold protein] + N(6)-[(R)-dihydrolipoyl]-L-lysyl-[protein] + 4 Fe(3+) + 2 hydrogen sulfide + 2 5'-deoxyadenosine + 2 L-methionine + 2 reduced [2Fe-2S]-[ferredoxin] [RHEA:16585]

Pathway: protein lipoylation via endogenous pathway (protein modification) in Amycolatopsis rhizosphaerae.
